Pathway: Lysine degradation - Stieleria maiorica
KEGG pathway smam00310
Organism: Stieleria maiorica (Prokaryotes > Bacteria > Planctomycetota > Stieleria)
Genes are placed on KEGG's reference pathway by orthology. The organism may not use every step.
Class: Metabolism > Amino acid metabolism

Reactions
  5-Oxopentanoate <=> Glutarate. 5-Oxopentanoate + NAD+ + H2O <=> Glutarate + NADH + H+ (R02401, EC 1.2.1.20). Catalysed by succinate-semialdehyde dehydrogenase / glutarate-semialdehyde dehydrogenase: gabD1 (Mal15_47150).
  (S)-2-Hydroxyglutarate => 2-Oxoglutarate. (S)-2-Hydroxyglutarate + Quinone <=> 2-Oxoglutarate + Hydroquinone (R12217, EC 1.1.5.13). Catalysed by (S)-2-hydroxyglutarate dehydrogenase: lhgO (Mal15_50920).
  Crotonoyl-CoA => (S)-3-Hydroxybutanoyl-CoA. (S)-3-Hydroxybutanoyl-CoA <=> Crotonoyl-CoA + H2O (R03026, EC 4.2.1.17). Catalysed by 3-hydroxyacyl-CoA dehydrogenase / enoyl-CoA hydratase / 3-hydroxybutyryl-CoA epimerase: fadJ (Mal15_28950).
  (S)-3-Hydroxybutanoyl-CoA <=> Acetoacetyl-CoA. (S)-3-Hydroxybutanoyl-CoA + NAD+ <=> Acetoacetyl-CoA + NADH + H+ (R01975, EC 1.1.1.35). Catalysed by 3-hydroxyacyl-CoA dehydrogenase / enoyl-CoA hydratase / 3-hydroxybutyryl-CoA epimerase: fadJ.
  Acetoacetyl-CoA => Acetyl-CoA. 2 Acetyl-CoA <=> CoA + Acetoacetyl-CoA (R00238, EC 2.3.1.16, 2.3.1.9). Catalysed by acetyl-CoA C-acetyltransferase: thlA (Mal15_28960), bktB (Mal15_48370).
  [Dihydrolipoyllysine-residue succinyltransferase] S-glutaryldihydrolipoyllysine => Glutaryl-CoA. Glutaryl-CoA + Enzyme N6-(dihydrolipoyl)lysine <=> CoA + [Dihydrolipoyllysine-residue succinyltransferase] S-glutaryldihydrolipoyllysine (R02571, EC 2.3.1.61). Catalysed by 2-oxoglutarate dehydrogenase E2 component (dihydrolipoamide succinyltransferase): sucB (Mal15_01210).
  Enzyme N6-(dihydrolipoyl)lysine => Enzyme N6-(lipoyl)lysine. Enzyme N6-(dihydrolipoyl)lysine + NAD+ <=> Enzyme N6-(lipoyl)lysine + NADH + H+ (R07618, EC 1.8.1.4). Catalysed by dihydrolipoyl dehydrogenase: lpd_1 (Mal15_51930), lpdA (Mal15_52160).
  4-Trimethylammoniobutanal => 4-Trimethylammoniobutanoate. 4-Trimethylammoniobutanal + NAD+ + H2O <=> 4-Trimethylammoniobutanoate + NADH + H+ (R03283, EC 1.2.1.3). Catalysed by aldehyde dehydrogenase (NAD+): amnC_1 (Mal15_15970), puuC (Mal15_11260).

Compounds on the reference map, across all species
Acetyl-CoA; 2-Oxoglutarate; Glycine; Succinate; L-Lysine; Thiamin diphosphate; Butanoyl-CoA; Acetoacetate; 2-Oxoadipate; Acetoacetyl-CoA; L-Pipecolate; 5-Aminopentanoate; N6-(L-1,3-Dicarboxypropyl)-L-lysine; (S)-2,3,4,5-Tetrahydropyridine-2-carboxylate; Carnitine; Glutarate; Glutaryl-CoA; D-Lysine; Crotonoyl-CoA; L-2-Aminoadipate; 5-Aminopentanamide; (R)-2-Hydroxyglutarate; (3S)-3,6-Diaminohexanoate; (S)-3-Hydroxybutanoyl-CoA; 4-Trimethylammoniobutanal; 4-Trimethylammoniobutanoate; (3S,5S)-3,5-Diaminohexanoate; Procollagen 5-hydroxy-L-lysine; (3S)-3-Hydroxy-N6,N6,N6-trimethyl-L-lysine; Cadaverine; Protein lysine; N6-Acetyl-L-lysine; 5-Acetamidopentanoate; (S)-2-Hydroxyglutarate; 6-Amino-2-oxohexanoate; 5-Oxopentanoate; 5-Phosphooxy-L-lysine; (S)-5-Amino-3-oxohexanoic acid; N6,N6,N6-Trimethyl-L-lysine; D-Lysopine; L-2-Aminoadipate 6-semialdehyde; Delta1-Piperideine-2-carboxylate; 5-(D-Galactosyloxy)-L-lysine-procollagen; (2R,5S)-2,5-Diaminohexanoate; L-3-Aminobutyryl-CoA; Protein N6-methyl-L-lysine; Protein N6,N6-dimethyl-L-lysine; Protein N6,N6,N6-trimethyl-L-lysine; 6-Acetamido-2-oxohexanoate; 2-Amino-5-oxohexanoate; [Dihydrolipoyllysine-residue succinyltransferase] S-glutaryldihydrolipoyllysine; 5-Aminopentanal; Enzyme N6-(lipoyl)lysine; Enzyme N6-(dihydrolipoyl)lysine; L-Hydroxylysine; 4-Carboxy-1-hydroxybutyryl-ThPP

Related pathways
  Citrate cycle (TCA cycle); Lysine biosynthesis; Biotin metabolism
